Tyrosine metabolism - Lactobacillus kefiranofaciens subsp. kefiranofaciens
KEGG pathway lke00350
Organism: Lactobacillus kefiranofaciens subsp. kefiranofaciens (Prokaryotes > Bacteria > Bacilli > Lactobacillus)
Projected from a reference pathway through KEGG orthologs, so not all of it need apply to this organism.
Class: Metabolism > Amino acid metabolism

## Reactions
  4-Hydroxyphenylacetaldehyde => 4-Hydroxyphenylethanol. 4-Hydroxyphenylethanol + NAD+ <=> 4-Hydroxyphenylacetaldehyde + NADH + H+ (R04304, EC 1.1.1.90). Catalysed by aryl-alcohol dehydrogenase: adhC (WANG_0781).
  Succinate semialdehyde => Succinate. Succinate semialdehyde + NAD+ + H2O <=> Succinate + NADH + H+ (R00713, EC 1.2.1.16). Catalysed by succinate-semialdehyde dehydrogenase / glutarate-semialdehyde dehydrogenase: WANG_1209.
  Succinate semialdehyde => Succinate. Succinate semialdehyde + NADP+ + H2O <=> Succinate + NADPH + H+ (R00714, EC 1.2.1.16, 1.2.1.79). Catalysed by succinate-semialdehyde dehydrogenase / glutarate-semialdehyde dehydrogenase: WANG_1209.
  3,4-Dihydroxyphenylethyleneglycol <=> 3,4-Dihydroxymandelaldehyde. 3,4-Dihydroxyphenylethyleneglycol + NAD+ <=> 3,4-Dihydroxymandelaldehyde + NADH + H+ (R04880, EC 1.1.1.1). Catalysed by acetaldehyde dehydrogenase / alcohol dehydrogenase: WANG_1197.
